Pentose phosphate pathway in Botrytis fragariae

Class: Carbohydrate degradation. Proteins placed by automatic annotation (unreviewed entries).

Sub-pathway: D-ribose 5-phosphate from D-ribulose 5-phosphate (non-oxidative stage)
Step 1 of 1: ribose-5-phosphate isomerase (EC 5.3.1.6). Genes: Bfra_005733 (A0A8H6ARV7)
  aldehydo-D-ribose 5-phosphate = D-ribulose 5-phosphate [RHEA:14657]

Sub-pathway: D-glyceraldehyde 3-phosphate and beta-D-fructose 6-phosphate from D-ribose 5-phosphate and D-xylulose 5-phosphate (non-oxidative stage)
Step 2 of 3: transaldolase (EC 2.2.1.2). Genes: Bfra_008262 (A0A8H6EID4), Bfra_006556 (A0A8H6EP48)
  D-sedoheptulose 7-phosphate + D-glyceraldehyde 3-phosphate = D-erythrose 4-phosphate + beta-D-fructose 6-phosphate [RHEA:17053]

Sub-pathway: D-ribulose 5-phosphate from D-glucose 6-phosphate (oxidative stage)
Step 1 of 3: glucose-6-phosphate dehydrogenase (NADP(+)) (EC 1.1.1.49); glucose-6-phosphate dehydrogenase [NAD(P)(+)] (EC 1.1.1.363). Genes: Bfra_000361 (A0A8H6B2K5)
  D-glucose 6-phosphate + NADP(+) = 6-phospho-D-glucono-1,5-lactone + NADPH + H(+) [RHEA:15841]
Step 2 of 3: 6-phosphogluconolactonase (EC 3.1.1.31). Genes: Bfra_004870 (A0A8H6AU27)
  6-phospho-D-glucono-1,5-lactone + H2O = 6-phospho-D-gluconate + H(+) [RHEA:12556]
Step 3 of 3: phosphogluconate dehydrogenase (NADP(+)-dependent, decarboxylating) (EC 1.1.1.44). Genes: Bfra_011321 (A0A8H6AKY3), Bfra_004523 (A0A8H6AVW4)
  6-phospho-D-gluconate + NADP(+) = D-ribulose 5-phosphate + CO2 + NADPH [RHEA:10116]

Sub-pathway: D-xylulose 5-phosphate from D-ribulose 5-phosphate (non-oxidative stage)
Step 1 of 1: ribulose-phosphate 3-epimerase (EC 5.1.3.1). Genes: Bfra_002415 (A0A8H6EKX0)
  D-ribulose 5-phosphate = D-xylulose 5-phosphate [RHEA:13677]
